Carotenoid biosynthesis - Kocuria sp. KD4
KEGG pathway kod00906
Organism: Kocuria sp. KD4 (Prokaryotes > Bacteria > Actinomycetota > Kocuria)
Genes are placed on KEGG's reference pathway by orthology. The organism may not use every step.
Class: Metabolism > Metabolism of terpenoids and polyketides

[Reactions]
Geranylgeranyl diphosphate => Prephytoene diphosphate. 2 Geranylgeranyl diphosphate <=> Diphosphate + Prephytoene diphosphate (R02065, EC 2.5.1.32). Catalysed by 15-cis-phytoene synthase: HBK84_11250.
Prephytoene diphosphate => 15-cis-Phytoene. Prephytoene diphosphate <=> Diphosphate + 15-cis-Phytoene (R04218, EC 2.5.1.32). Catalysed by 15-cis-phytoene synthase: HBK84_11250.
Prephytoene diphosphate => 15-cis-Phytoene. Prephytoene diphosphate <=> all-trans-Phytoene + Diphosphate (R07270, EC 2.5.1.32). Catalysed by 15-cis-phytoene synthase: HBK84_11250.
